3-deoxy-D-manno-octulosonate biosynthesis in Thiosulfativibrio zosterae

Class: Carbohydrate biosynthesis. Proteins placed by automatic annotation (unreviewed entries).

Sub-pathway: 3-deoxy-D-manno-octulosonate from D-ribulose 5-phosphate
Step 2 of 3: 3-deoxy-8-phosphooctulonate synthase (EC 2.5.1.55). Genes: kdsA (THMIRHAT_15220, A0A6F8PNW7)
  D-arabinose 5-phosphate + phosphoenolpyruvate + H2O = 3-deoxy-alpha-D-manno-2-octulosonate-8-phosphate + phosphate [RHEA:14053]
